Organism: Zoysia japonica ssp. nagirizaki
Source: MapMan bin assignment (PLAZA 5.0)

Genes assigned to this bin (2):
- Zjn_sc00013.1.g07380.1.sm.mkhc
- Zjn_sc00014.1.g07510.1.sm.mkhc

MapMan bin: Vesicle trafficking > endocytic trafficking > Retromer-mediated protein recycling > Retromer complex > component VPS35
Identifier: 22.4.2.1.1
Parent bin: Vesicle trafficking > endocytic trafficking > Retromer-mediated protein recycling > Retromer complex
